Anaplerotic Reactions in Salinivibrio costicola subsp costicola ATCC 33508 LMG 11651
Subsystem of EMBL GEMs Salinivibrio costicola subsp costicola ATCC 33508 LMG 11651, a genome-scale metabolic model of Salinivibrio costicola subsp costicola ATCC 33508 LMG 11651. It holds 7 reactions and 7 genes.
The model file names no subsystems; reactions are grouped by the subsystem or pathway that their identifiers have in BiGG, VMH, KEGG or MetaCyc, so a group may be only a fragment of its pathway.

1. Isocitrate lyase, EC 4.1.3.1
   Isocitrate → Glyoxylate + Succinate  (cytosol)
   Genes: WP_021022908.1

2. Malate synthase, EC 2.3.3.9
   Acetyl-CoA + Glyoxylate + H2O → CoA + H+ + L-Malate  (cytosol)
   Genes: WP_021022907.1

3. Malic enzyme (NAD), EC 1.1.1.39
   L-Malate + NAD+ → CO2 + NADH + Pyruvate  (cytosol)
   Genes: WP_021023240.1

4. Inorganic diphosphatase, EC 3.6.1.1
   H2O + Diphosphate → H+ + 2 Phosphate  (cytosol)
   Genes: WP_021022084.1 or WP_037367482.1

5. Inorganic triphosphatase, EC 3.6.1.25
   H2O + Inorganic triphosphate → H+ + Phosphate + Diphosphate  (cytosol)
   Genes: WP_021022084.1

6. Phosphoenolpyruvate carboxylase, EC 4.1.1.31
   CO2 + H2O + Phosphoenolpyruvate → H+ + Oxaloacetate + Phosphate  (cytosol)
   Genes: WP_025744245.1

7. Phosphoenolpyruvate carboxykinase, EC 4.1.1.49
   ATP + Oxaloacetate → ADP + CO2 + Phosphoenolpyruvate  (cytosol)
   Genes: WP_021022572.1